# RNA processing > pre-mRNA splicing > U2-type-intron-specific major spliceosome > U2 small nuclear ribonucleoprotein particle (snRNP) > splicing factor 3B complex > component SF3B6

Organism: Miscanthus sinensis
Source: MapMan bin assignment (PLAZA 5.0)

Genes assigned to this bin (2):
- Misin01G033100
- Misin02G019600

Identifier: 16.2.1.2.4.6
Parent bin: RNA processing > pre-mRNA splicing > U2-type-intron-specific major spliceosome > U2 small nuclear ribonucleoprotein particle (snRNP) > splicing factor 3B complex
